A KEGG organism pathway
Organism: Tritonibacter mobilis (Prokaryotes > Bacteria > Alphaproteobacteria > Tritonibacter)
Derived from the reference map by orthology, which does not show that the pathway is active here.

Reaction sequence 1 (genes listed for only part of it):
(1) Acetyl-CoA => Acetoacetyl-CoA. 2 Acetyl-CoA <=> CoA + Acetoacetyl-CoA (R00238, EC 2.3.1.9). Catalysed by acetyl-CoA C-acetyltransferase: K529_000390, K529_005770, K529_013680, K529_015400, K529_020600.
(2) Acetoacetyl-CoA => (R)-3-Hydroxybutanoyl-CoA. (R)-3-Hydroxybutanoyl-CoA + NADP+ <=> Acetoacetyl-CoA + NADPH + H+ (R01977, EC 1.1.1.36). Catalysed by acetoacetyl-CoA reductase: K529_020595.
(3) (R)-3-Hydroxybutanoyl-CoA => Crotonoyl-CoA. (R)-3-Hydroxybutanoyl-CoA <=> Crotonoyl-CoA + H2O (R03027, EC 4.2.1.55). Catalysed by 3-hydroxybutyryl-CoA dehydratase: K529_010450.
(4) Crotonoyl-CoA => (2S)-Ethylmalonyl-CoA. (2S)-Ethylmalonyl-CoA + NADP+ <=> Crotonoyl-CoA + CO2 + NADPH + H+ (R09291, EC 1.3.1.85). Catalysed by crotonyl-CoA carboxylase/reductase: K529_020845.
(5) (2S)-Ethylmalonyl-CoA => (2R)-Ethylmalonyl-CoA. Reaction R09979. No gene is listed for this step.
(6) (2R)-Ethylmalonyl-CoA <=> (2S)-Methylsuccinyl-CoA (R09292, EC 5.4.99.63). Catalysed by ethylmalonyl-CoA mutase: K529_020835.
(7) (2S)-Methylsuccinyl-CoA => 2-Methylfumaryl-CoA. (2S)-Methylsuccinyl-CoA + Electron-transferring flavoprotein <=> 2-Methylfumaryl-CoA + Reduced electron-transferring flavoprotein (R09293, EC 1.3.8.12). Catalysed by (2S)-methylsuccinyl-CoA dehydrogenase: K529_011675.
(8) 2-Methylfumaryl-CoA => L-erythro-3-Methylmalyl-CoA. L-erythro-3-Methylmalyl-CoA <=> 2-Methylfumaryl-CoA + H2O (R05076, EC 4.2.1.148). Catalysed by 2-methylfumaryl-CoA hydratase: K529_020755.
(9) L-erythro-3-Methylmalyl-CoA => Propanoyl-CoA + Glyoxylate. Propanoyl-CoA + Glyoxylate <=> L-erythro-3-Methylmalyl-CoA (R00934, EC 4.1.3.24). Catalysed by malyl-CoA/(S)-citramalyl-CoA lyase: K529_018960.
(10) Glyoxylate <=> L-Malyl-CoA. L-Malyl-CoA <=> Acetyl-CoA + Glyoxylate (R00473, EC 4.1.3.24). Catalysed by malyl-CoA/(S)-citramalyl-CoA lyase: K529_018960.
(11) L-Malyl-CoA => (S)-Malate. L-Malyl-CoA + H2O <=> (S)-Malate + CoA (R10612, EC 3.1.2.30). Catalysed by (3S)-malyl-CoA thioesterase: K529_020740.
(12) From the product of step 9: Propanoyl-CoA => (S)-Methylmalonyl-CoA. ATP + Propanoyl-CoA + HCO3- <=> ADP + Orthophosphate + (S)-Methylmalonyl-CoA (R01859, EC 6.4.1.3). Catalysed by propionyl-CoA carboxylase alpha subunit: K529_004760; propionyl-CoA carboxylase beta subunit: K529_004725.
(13) (S)-Methylmalonyl-CoA => (R)-Methylmalonyl-CoA. Reaction R02765. No gene is listed for this step.
(14) (R)-Methylmalonyl-CoA <=> Succinyl-CoA (R00833, EC 5.4.99.2). Catalysed by methylmalonyl-CoA mutase: K529_004780.

Reaction sequence 2 (genes listed for only part of it):
(1) Oxaloacetate + Acetyl-CoA <=> Citrate. Citrate + CoA <=> Acetyl-CoA + H2O + Oxaloacetate (R00351, EC 2.3.3.1, 2.3.3.5). Catalysed by citrate synthase: gltA (K529_007720); 2-methylcitrate synthase: K529_004910.
(2) Citrate <=> cis-Aconitate. Citrate <=> cis-Aconitate + H2O (R01325, EC 4.2.1.3). Catalysed by aconitate hydratase: K529_008350; aconitate hydratase 2 / 2-methylisocitrate dehydratase: K529_008250.
(3) cis-Aconitate <=> Isocitrate. Isocitrate <=> cis-Aconitate + H2O (R01900, EC 4.2.1.3). Catalysed by aconitate hydratase: K529_008350; aconitate hydratase 2 / 2-methylisocitrate dehydratase: K529_008250.
(4) Isocitrate => Oxalosuccinate. Isocitrate + NADP+ <=> Oxalosuccinate + NADPH + H+ (R01899, EC 1.1.1.42). Catalysed by isocitrate dehydrogenase: K529_002160.
(5) Oxalosuccinate => 2-Oxoglutarate. Oxalosuccinate <=> 2-Oxoglutarate + CO2 (R00268, EC 1.1.1.42). Catalysed by isocitrate dehydrogenase: K529_002160.
(6) 2-Oxoglutarate => L-Glutamate. L-Glutamate + NADP+ + H2O <=> 2-Oxoglutarate + Ammonia + NADPH + H+ (R00248, EC 1.4.1.3). Catalysed by glutamate dehydrogenase (NAD(P)+): K529_003150.
(7) L-Glutamate => L-threo-3-Methylaspartate. Reaction R00262. No gene is listed for this step.
(8) L-threo-3-Methylaspartate => Mesaconate. Reaction R03696. No gene is listed for this step.
(9) Mesaconate => 2-Methylfumaryl-CoA. Reaction R10904. No gene is listed for this step.
(10) 2-Methylfumaryl-CoA => L-erythro-3-Methylmalyl-CoA. Reaction R05076 (K529_020755), as in step 8 of reaction sequence 1.
(11) L-erythro-3-Methylmalyl-CoA => Glyoxylate. Reaction R00934 (K529_018960), as in step 9 of reaction sequence 1.
(12) Glyoxylate + Acetyl-CoA <=> L-Malyl-CoA. Reaction R00473 (K529_018960), as in step 10 of reaction sequence 1.
(13) L-Malyl-CoA => (S)-Malate. Reaction R10612 (K529_020740), as in step 11 of reaction sequence 1.
(14) (S)-Malate <=> Oxaloacetate. (S)-Malate + NAD+ <=> Oxaloacetate + NADH + H+ (R00342, EC 1.1.1.37). Catalysed by malate dehydrogenase: K529_020730.

Further reactions:
  2-Phosphoglycolate => Glycolate. 2-Phosphoglycolate + H2O <=> Glycolate + Orthophosphate (R01334, EC 3.1.3.18). Catalysed by phosphoglycolate phosphatase: K529_001190, K529_003005, K529_009695.
  Glycolate + Oxygen <=> Glyoxylate + Hydrogen peroxide (R00475, EC 1.1.3.15). Catalysed by glycolate dehydrogenase FAD-linked subunit: K529_011985; glycolate dehydrogenase FAD-binding subunit: K529_011980; glycolate dehydrogenase iron-sulfur subunit: K529_011970.
  Glyoxylate + L-Glutamate => 2-Oxoglutarate + Glycine. Glycine + 2-Oxoglutarate <=> Glyoxylate + L-Glutamate (R00372, EC 2.6.1.44). Catalysed by alanine-glyoxylate transaminase / serine-glyoxylate transaminase / serine-pyruvate transaminase: K529_004155.
  Glyoxylate => Glycine. L-Alanine + Glyoxylate <=> Pyruvate + Glycine (R00369, EC 2.6.1.44). Catalysed by alanine-glyoxylate transaminase / serine-glyoxylate transaminase / serine-pyruvate transaminase: K529_004155.
  Glycine => L-Serine. 5,10-Methylenetetrahydrofolate + Glycine + H2O <=> Tetrahydrofolate + L-Serine (R00945, EC 2.1.2.1). Catalysed by glycine hydroxymethyltransferase: glyA (K529_005650).
  L-Serine + Glyoxylate <=> Hydroxypyruvate + Glycine (R00588, EC 2.6.1.45). Catalysed by alanine-glyoxylate transaminase / serine-glyoxylate transaminase / serine-pyruvate transaminase: K529_004155.
  Hydroxypyruvate => D-Glycerate. D-Glycerate + NAD+ <=> Hydroxypyruvate + NADH + H+ (R01388, EC 1.1.1.26). Catalysed by glyoxylate reductase: K529_002175.
  Glycine => Ammonia. Glycine + Tetrahydrofolate + NAD+ <=> 5,10-Methylenetetrahydrofolate + Ammonia + CO2 + NADH + H+ (R01221, EC 1.4.1.27). Catalysed by glycine cleavage system P protein (glycine dehydrogenase): K529_011435; dihydrolipoyl dehydrogenase: K529_007910, K529_013600, K529_020665; glycine cleavage system T protein (aminomethyltransferase): gcvT (K529_011445); glycine cleavage system H protein: K529_011440.
  (S)-Malate <=> Glyoxylate. (S)-Malate + CoA <=> Acetyl-CoA + H2O + Glyoxylate (R00472, EC 2.3.3.9). Catalysed by malate synthase: K529_009785.
  L-Aspartate + Glyoxylate => Glycine + Oxaloacetate. Glycine + Oxaloacetate <=> Glyoxylate + L-Aspartate (R00373, EC 2.6.1.35). Catalysed by glycine---oxaloacetate transaminase: K529_013195.
  Glycine + Glyoxylate => D-erythro-3-Hydroxyaspartate. D-erythro-3-Hydroxyaspartate <=> Glycine + Glyoxylate (R09718, EC 4.1.3.41). Catalysed by 3-hydroxy-D-aspartate aldolase: K529_013205.
  D-erythro-3-Hydroxyaspartate => Iminoaspartate. D-erythro-3-Hydroxyaspartate <=> Iminoaspartate + H2O (R13464, EC 4.2.1.184). Catalysed by (3S)-3-hydroxy-D-aspartate dehydratase: K529_013200.
  Iminoaspartate => L-Aspartate. L-Aspartate + NAD+ <=> Iminoaspartate + NADH + H+ (R07410, EC 1.4.1.29). Catalysed by iminosuccinate reductase: K529_013210.
  Formate <=> CO2. Formate + NAD+ <=> H+ + CO2 + NADH (R00519, EC 1.17.1.9). Catalysed by formate dehydrogenase major subunit: K529_001775, K529_019790; formate dehydrogenase iron-sulfur subunit: K529_001780; formate dehydrogenase subunit gamma: K529_001785; formate dehydrogenase beta subunit: K529_019785.
  Glycolate => Glyoxylate. Glycolate + Acceptor <=> Glyoxylate + Reduced acceptor (R00476, EC 1.1.99.14). Catalysed by glycolate dehydrogenase FAD-linked subunit: K529_011985; glycolate dehydrogenase FAD-binding subunit: K529_011980; glycolate dehydrogenase iron-sulfur subunit: K529_011970.
  Glycolate <=> Glyoxylate. Glycolate + NAD+ <=> Glyoxylate + NADH + H+ (R00717, EC 1.1.1.26). Catalysed by glyoxylate reductase: K529_002175.
  L-Glutamate => L-Glutamine. ATP + L-Glutamate + Ammonia <=> ADP + Orthophosphate + L-Glutamine (R00253, EC 6.3.1.2). Catalysed by glutamine synthetase: K529_004970, K529_004980, glnA (K529_008270), K529_013640, K529_017240.
  Hydroxypyruvate <=> 2-Hydroxy-3-oxopropanoate (R01394, EC 5.3.1.22). Catalysed by hydroxypyruvate isomerase: K529_012675.
  D-Glycerate => 2-Phospho-D-glycerate. D-Glycerate + ATP <=> 2-Phospho-D-glycerate + ADP (R08572, EC 2.7.1.165). Catalysed by glycerate 2-kinase: K529_017795.
  Acetate => Acetyl-CoA. ATP + Acetate + CoA <=> AMP + Diphosphate + Acetyl-CoA (R00235, EC 6.2.1.1). Catalysed by acetyl-CoA synthetase: K529_009660.
  4-Hydroxy-2-oxoglutarate <=> Pyruvate + Glyoxylate (R00470, EC 4.1.3.42). Catalysed by 2-dehydro-3-deoxyphosphogluconate aldolase / (4S)-4-hydroxy-2-oxoglutarate aldolase: K529_001650.
  N-Formylderivatives => Formate. N-Formyl-L-glutamate + H2O <=> Formate + L-Glutamate (R00525, EC 3.5.1.68). Catalysed by N-formylglutamate deformylase: K529_015305.

Other genes on the map:
  K529_006135: acetyl-coenzyme
  K529_002105: glyoxylate/hydroxypyruvate reductase

The pathway described above: Glyoxylate and dicarboxylate metabolism - Tritonibacter mobilis
KEGG pathway rmb00630
Class: Metabolism > Carbohydrate metabolism

Modules complete in this genome:
  Glycine cleavage system (M00621)
